A KEGG organism pathway
Organism: Anabaenopsis elenkinii (Prokaryotes > Bacteria > Cyanobacteriota > Anabaenopsis)
Derived from the reference map by orthology, which does not show that the pathway is active here.

## Reactions
UDP-N-acetyl-alpha-D-glucosamine => UDP-N-acetyl-3-(1-carboxyvinyl)-D-glucosamine. Phosphoenolpyruvate + UDP-N-acetyl-alpha-D-glucosamine <=> UDP-N-acetyl-3-(1-carboxyvinyl)-D-glucosamine + Orthophosphate (R00660, EC 2.5.1.7). Catalysed by UDP-N-acetylglucosamine 1-carboxyvinyltransferase: murA (IM676_04745), IM676_12520.
UDP-N-acetyl-3-(1-carboxyvinyl)-D-glucosamine => UDP-N-acetylmuramate. UDP-N-acetylmuramate + NAD+ <=> UDP-N-acetyl-3-(1-carboxyvinyl)-D-glucosamine + NADH + H+ (R03191, EC 1.3.1.98). Catalysed by UDP-N-acetylmuramate dehydrogenase: murB (IM676_12515), murB (IM676_15410).
UDP-N-acetylmuramate => UDP-N-acetylmuramoyl-L-alanine. ATP + UDP-N-acetylmuramate + L-Alanine <=> ADP + Orthophosphate + UDP-N-acetylmuramoyl-L-alanine (R03193, EC 6.3.2.8). Catalysed by UDP-N-acetylmuramate--alanine ligase: IM676_15405.
UDP-N-acetylmuramoyl-L-alanine => UDP-N-acetylmuramoyl-L-alanyl-D-glutamate. ATP + UDP-N-acetylmuramoyl-L-alanine + D-Glutamate <=> ADP + Orthophosphate + UDP-N-acetylmuramoyl-L-alanyl-D-glutamate (R02783, EC 6.3.2.9). Catalysed by UDP-N-acetylmuramoylalanine--D-glutamate ligase: IM676_14700.
UDP-N-acetylmuramoyl-L-alanyl-gamma-D-glutamyl-L-lysine + D-Alanyl-D-alanine => UDPMurNAc(oyl-L-Ala-D-gamma-Glu-L-Lys-D-Ala-D-Ala). ATP + UDP-N-acetylmuramoyl-L-alanyl-gamma-D-glutamyl-L-lysine + D-Alanyl-D-alanine <=> ADP + Orthophosphate + UDPMurNAc(oyl-L-Ala-D-gamma-Glu-L-Lys-D-Ala-D-Ala) (R04573, EC 6.3.2.10). Catalysed by UDP-N-acetylmuramoyl-tripeptide--D-alanyl-D-alanine ligase: IM676_11240.
UDPMurNAc(oyl-L-Ala-D-gamma-Glu-L-Lys-D-Ala-D-Ala) + di-trans,poly-cis-Undecaprenyl phosphate => MurAc(oyl-L-Ala-D-gamma-Glu-L-Lys-D-Ala-D-Ala)-diphospho-undecaprenol. UDPMurNAc(oyl-L-Ala-D-gamma-Glu-L-Lys-D-Ala-D-Ala) + di-trans,poly-cis-Undecaprenyl phosphate <=> UMP + MurAc(oyl-L-Ala-D-gamma-Glu-L-Lys-D-Ala-D-Ala)-diphospho-undecaprenol (R05629, EC 2.7.8.13). Catalysed by phospho-N-acetylmuramoyl-pentapeptide-transferase: IM676_00910.
MurAc(oyl-L-Ala-D-gamma-Glu-L-Lys-D-Ala-D-Ala)-diphospho-undecaprenol => Undecaprenyl-diphospho-N-acetylmuramoyl-(N-acetylglucosamine)-L-alanyl-gamma-D-glutamyl-L-lysyl-D-alanyl-D-alanine. MurAc(oyl-L-Ala-D-gamma-Glu-L-Lys-D-Ala-D-Ala)-diphospho-undecaprenol + UDP-N-acetyl-alpha-D-glucosamine <=> Undecaprenyl-diphospho-N-acetylmuramoyl-(N-acetylglucosamine)-L-alanyl-gamma-D-glutamyl-L-lysyl-D-alanyl-D-alanine + UDP (R05662, EC 2.4.1.227). Catalysed by UDP-N-acetylglucosamine--N-acetylmuramyl-(pentapeptide) pyrophosphoryl-undecaprenol N-acetylglucosamine transferase: murG (IM676_19550).
Undecaprenyl-diphospho-N-acetylmuramoyl-(N-acetylglucosamine)-L-alanyl-gamma-D-glutamyl-L-lysyl-D-alanyl-D-alanine => Undecaprenyl-diphospho-N-acetylmuramoyl-(N-acetylglucosamine)-L-alanyl-D-isoglutaminyl-L-lysyl-D-alanyl-D-alanine. ATP + Undecaprenyl-diphospho-N-acetylmuramoyl-(N-acetylglucosamine)-L-alanyl-gamma-D-glutamyl-L-lysyl-D-alanyl-D-alanine + Ammonia <=> ADP + Orthophosphate + Undecaprenyl-diphospho-N-acetylmuramoyl-(N-acetylglucosamine)-L-alanyl-D-isoglutaminyl-L-lysyl-D-alanyl-D-alanine (R05030, EC 6.3.5.13). Catalysed by lipid II isoglutaminyl synthase (glutamine-hydrolysing): IM676_00050, IM676_09880; lipid II isoglutaminyl synthase (glutamine-hydrolysing): IM676_00030, IM676_09865.
UDP-N-acetylmuramoyl-L-alanyl-D-glutamate => UDP-N-acetylmuramoyl-L-alanyl-gamma-D-glutamyl-meso-2,6-diaminopimelate. ATP + UDP-N-acetylmuramoyl-L-alanyl-D-glutamate + meso-2,6-Diaminoheptanedioate <=> ADP + Orthophosphate + UDP-N-acetylmuramoyl-L-alanyl-gamma-D-glutamyl-meso-2,6-diaminopimelate (R02788, EC 6.3.2.13). Catalysed by UDP-N-acetylmuramoyl-L-alanyl-D-glutamate--2,6-diaminopimelate ligase: IM676_18030.
UDP-N-acetylmuramoyl-L-alanyl-gamma-D-glutamyl-meso-2,6-diaminopimelate + D-Alanyl-D-alanine => UDP-N-acetylmuramoyl-L-alanyl-D-glutamyl-6-carboxy-L-lysyl-D-alanyl-D-alanine. ATP + UDP-N-acetylmuramoyl-L-alanyl-gamma-D-glutamyl-meso-2,6-diaminopimelate + D-Alanyl-D-alanine <=> ADP + Orthophosphate + UDP-N-acetylmuramoyl-L-alanyl-D-glutamyl-6-carboxy-L-lysyl-D-alanyl-D-alanine (R04617, EC 6.3.2.10). Catalysed by UDP-N-acetylmuramoyl-tripeptide--D-alanyl-D-alanine ligase: IM676_11240.
UDP-N-acetylmuramoyl-L-alanyl-D-glutamyl-6-carboxy-L-lysyl-D-alanyl-D-alanine + di-trans,poly-cis-Undecaprenyl phosphate => Undecaprenyl-diphospho-N-acetylmuramoyl-L-alanyl-D-glutamyl-meso-2,6-diaminopimeloyl-D-alanyl-D-alanine. UDP-N-acetylmuramoyl-L-alanyl-D-glutamyl-6-carboxy-L-lysyl-D-alanyl-D-alanine + di-trans,poly-cis-Undecaprenyl phosphate <=> UMP + Undecaprenyl-diphospho-N-acetylmuramoyl-L-alanyl-D-glutamyl-meso-2,6-diaminopimeloyl-D-alanyl-D-alanine (R05630, EC 2.7.8.13). Catalysed by phospho-N-acetylmuramoyl-pentapeptide-transferase: IM676_00910.
Undecaprenyl-diphospho-N-acetylmuramoyl-L-alanyl-D-glutamyl-meso-2,6-diaminopimeloyl-D-alanyl-D-alanine => Undecaprenyl-diphospho-N-acetylmuramoyl-(N-acetylglucosamine)-L-alanyl-D-glutamyl-meso-2,6-diaminopimeloyl-D-alanyl-D-alanine. Undecaprenyl-diphospho-N-acetylmuramoyl-L-alanyl-D-glutamyl-meso-2,6-diaminopimeloyl-D-alanyl-D-alanine + UDP-N-acetyl-alpha-D-glucosamine <=> Undecaprenyl-diphospho-N-acetylmuramoyl-(N-acetylglucosamine)-L-alanyl-D-glutamyl-meso-2,6-diaminopimeloyl-D-alanyl-D-alanine + UDP (R05032, EC 2.4.1.227). Catalysed by UDP-N-acetylglucosamine--N-acetylmuramyl-(pentapeptide) pyrophosphoryl-undecaprenol N-acetylglucosamine transferase: murG.
UDP-N-acetyl-3-(1-carboxyvinyl)-D-glucosamine => UDP-N-acetylmuramate. UDP-N-acetylmuramate + NADP+ <=> UDP-N-acetyl-3-(1-carboxyvinyl)-D-glucosamine + NADPH + H+ (R03192, EC 1.3.1.98). Catalysed by UDP-N-acetylmuramate dehydrogenase: murB.
D-Alanine <=> D-Alanyl-D-alanine. ATP + 2 D-Alanine <=> ADP + Orthophosphate + D-Alanyl-D-alanine (R01150, EC 6.3.2.4). Catalysed by D-alanine-D-alanine ligase: IM676_03900.
trans,trans-Farnesyl diphosphate => di-trans,poly-cis-Undecaprenyl diphosphate. trans,trans-Farnesyl diphosphate + 8 Isopentenyl diphosphate <=> di-trans,poly-cis-Undecaprenyl diphosphate + 8 Diphosphate (R06447, EC 2.5.1.31). Catalysed by undecaprenyl diphosphate synthase: IM676_15515.
di-trans,poly-cis-Undecaprenyl diphosphate => di-trans,poly-cis-Undecaprenyl phosphate. di-trans,poly-cis-Undecaprenyl diphosphate + H2O <=> di-trans,poly-cis-Undecaprenyl phosphate + Orthophosphate (R05627, EC 3.6.1.27). Catalysed by undecaprenyl-diphosphatase: IM676_01475.

## Other genes on the map
IM676_10335: penicillin-binding protein 1A [K05366; EC 2.4.99.28, 3.4.16.4]
IM676_12860: penicillin-binding protein [K05366; EC 2.4.99.28, 3.4.16.4]
IM676_19490: FtsW/RodA/SpoVE family cell cycle protein [K03588; EC 2.4.99.28]
rodA (IM676_04030): rod shape-determining protein RodA [K05837; EC 2.4.99.28]
mrdA (IM676_14360): penicillin-binding protein 2 [K05515; EC 3.4.16.4]
IM676_19110: penicillin-binding protein 2 [K03587; EC 3.4.16.4]
dacB (IM676_14915): D-alanyl-D-alanine carboxypeptidase/D-alanyl-D-alanine-endopeptidase [K07259; EC 3.4.16.4, 3.4.21.-]
IM676_14350: D-alanyl-D-alanine carboxypeptidase family protein [K07260; EC 3.4.17.14]

This pathway is Peptidoglycan biosynthesis - Anabaenopsis elenkinii.
KEGG pathway aee00550
Class: Metabolism > Glycan biosynthesis and metabolism

Peptidoglycan is a macromolecule made of long aminosugar strands cross-linked by short peptides. It forms the cell wall in bacteria surrounding the cytoplasmic membrane. The glycan strands are typically comprised of repeating N-acetylglucosamine (GlcNAc) and N-acetylmuramic acid (MurNAc) disaccharides. Each MurNAc is linked to a peptide of three to five amino acid residues. Disaccharide subunits are first assembled on the cytoplasmic side of the bacterial membrane on a polyisoprenoid anchor (lipid I and II). Polymerization of disaccharide subunits by transglycosylases and cross-linking of glycan strands by transpeptidases occur on the other side of the membrane. Bacterial cell wall biosynthesis inhibitors form a major class of antibiotics.
